Nicotinate and nicotinamide metabolism - Pseudoglutamicibacter albus
KEGG pathway palu00760
Organism: Pseudoglutamicibacter albus (Prokaryotes > Bacteria > Actinomycetota > Pseudoglutamicibacter)
Derived from the reference map by orthology, which does not show that the pathway is active here.
Only part of this genome's gene assignments is listed here.
Class: Metabolism > Metabolism of cofactors and vitamins

## NAD biosynthesis, aspartate => quinolinate => NAD (module M00115, partly present)
(1) L-Aspartate => Iminoaspartate. Reaction R00481 or R07410 or R07407.
(2) Iminoaspartate => Quinolinate. Quinolinate + 2 H2O + Orthophosphate <=> Iminoaspartate + Glycerone phosphate (R04292, EC 2.5.1.72). Catalysed by quinolinate synthase: nadA (CJ193_000790).
(3) Quinolinate => Nicotinate D-ribonucleotide. Nicotinate D-ribonucleotide + Diphosphate + CO2 <=> Quinolinate + 5-Phospho-alpha-D-ribose 1-diphosphate (R03348, EC 2.4.2.19). Catalysed by nicotinate-nucleotide pyrophosphorylase (carboxylating): nadC (CJ193_000785).
(4) Nicotinate D-ribonucleotide <=> Deamino-NAD+. ATP + Nicotinate D-ribonucleotide <=> Diphosphate + Deamino-NAD+ (R03005, EC 2.7.7.18). Catalysed by nicotinate-nucleotide adenylyltransferase: nadD (CJ193_000490).
(5) Deamino-NAD+ => NAD+. ATP + Deamino-NAD+ + Ammonia <=> AMP + Diphosphate + NAD+ (R00189, EC 6.3.1.5). Catalysed by NAD+ synthase: nadE (CJ193_004550).

## Further reactions
- Deamino-NAD+ => Nicotinate D-ribonucleotide. Deamino-NAD+ + H2O <=> AMP + Nicotinate D-ribonucleotide (R03004, EC 3.6.1.22). Catalysed by NAD+ diphosphatase: nudC (CJ193_008105).
- NAD+ => Nicotinamide D-ribonucleotide. NAD+ + H2O <=> AMP + Nicotinamide D-ribonucleotide (R00103, EC 3.6.1.22). Catalysed by NAD+ diphosphatase: nudC.
- Nicotinamide D-ribonucleotide <=> NAD+. ATP + Nicotinamide D-ribonucleotide <=> Diphosphate + NAD+ (R00137, EC 2.7.7.18). Catalysed by nicotinate-nucleotide adenylyltransferase: nadD.
